Biotin biosynthesis in Kitasatospora setae KM-6054

Genome GCF_000269985.1 (Actinomycetota); 7 of 8 orthologous groups present.

- UbiE, Ubiquinone/menaquinone biosynthesis C-methylase UbiE/MenG (COG2226): KSE_RS00280 (WP_014133232.1, 284 aa), KSE_RS01005 (WP_033260052.1, 258 aa), KSE_RS04195 (WP_269450285.1, 228 aa), KSE_RS04720 (WP_014134129.1, 236 aa), KSE_RS06055 (WP_033259441.1, 204 aa), KSE_RS07575 (WP_014134694.1, 263 aa), KSE_RS09935 (WP_014135163.1, 320 aa), KSE_RS11850 (WP_081539387.1, 264 aa), KSE_RS13040 (WP_014135781.1, 276 aa), KSE_RS16005 (WP_014136356.1, 266 aa), KSE_RS16720 (WP_014136501.1, 251 aa), KSE_RS18190 (WP_081539875.1, 365 aa), KSE_RS20135 (WP_014137179.1, 266 aa), KSE_RS21155 (WP_014137379.1, 234 aa), KSE_RS22225 (WP_014137592.1, 231 aa), KSE_RS23575 (WP_231873409.1, 215 aa), KSE_RS23720 (WP_014137885.1, 272 aa), KSE_RS27785 (WP_014138687.1, 222 aa), KSE_RS28685 (WP_014138865.1, 245 aa), KSE_RS29170 (WP_033258226.1, 231 aa), KSE_RS30920 (WP_014139310.1, 201 aa), KSE_RS34865 (WP_014140098.1, 319 aa), KSE_RS35095 (WP_014140144.1, 311 aa), KSE_RS35405 (WP_014140207.1, 300 aa), KSE_RS35925 (WP_014140310.1, 214 aa), KSE_RS36155 (WP_014140357.1, 238 aa), KSE_RS36175 (WP_014140361.1, 241 aa), KSE_RS36235 (WP_014140373.1, 284 aa), KSE_RS36400 (WP_014140406.1, 344 aa), KSE_RS36415 (WP_051055580.1, 279 aa), KSE_RS46085 (WP_014140109.1, 6512 aa)
- CypX, Cytochrome P450 (COG2124; EC 1.14.14.46): KSE_RS00275 (WP_014133231.1, 443 aa), KSE_RS01075 (WP_014133394.1, 415 aa), KSE_RS01475 (WP_014133476.1, 415 aa), KSE_RS01725 (WP_014133527.1, 465 aa), KSE_RS03180 (WP_014133824.1, 407 aa), KSE_RS03730 (WP_014133935.1, 413 aa), KSE_RS05480 (WP_014134279.1, 427 aa), KSE_RS06415 (WP_014134471.1, 505 aa), KSE_RS08860 (WP_014134946.1, 440 aa), KSE_RS09425 (WP_014135061.1, 416 aa), KSE_RS09430 (WP_014135062.1, 97 aa), KSE_RS09435 (WP_014135063.1, 412 aa), KSE_RS11360 (WP_014135449.1, 431 aa), KSE_RS13425 (WP_014135853.1, 397 aa), KSE_RS18680 (WP_014136890.1, 442 aa), KSE_RS21080 (WP_231873198.1, 363 aa), KSE_RS22480 (WP_014137642.1, 412 aa), KSE_RS23050 (WP_014137753.1, 414 aa), KSE_RS24905 (WP_014138123.1, 392 aa), KSE_RS28770 (WP_014138882.1, 408 aa), KSE_RS29405 (WP_081958285.1, 422 aa), KSE_RS30475 (WP_014139224.1, 402 aa), KSE_RS30845 (WP_014139296.1, 456 aa), KSE_RS33555 (WP_014139839.1, 396 aa), KSE_RS34850 (WP_014140095.1, 428 aa), KSE_RS34855 (WP_033257899.1, 408 aa), KSE_RS34935 (WP_014140112.1, 392 aa), KSE_RS36750 (WP_014140476.1, 417 aa), KSE_RS37215 (WP_014140569.1, 405 aa), KSE_RS44885 (WP_014137364.1, 486 aa), KSE_RS45875 (WP_014137084.1, 350 aa), KSE_RS46125 (WP_014140575.1, 469 aa)
  a C2-C8-saturated long-chain fatty acyl-[ACP] + 2 reduced [flavodoxin] + 3 O2 = 6-carboxyhexanoyl-[ACP] + a fatty aldehyde + 2 oxidized [flavodoxin] + 3 H2O + 3 H(+)
- BioF, 7-keto-8-aminopelargonate synthetase (COG0156; EC 2.3.1.47): KSE_RS35085 (WP_014140142.1, 415 aa), KSE_RS35500 (WP_051055559.1, 390 aa), KSE_RS35660 (WP_014140257.1, 396 aa), KSE_RS36315 (WP_014140389.1, 410 aa)
  6-carboxyhexanoyl-[ACP] + L-alanine + H(+) = (8S)-8-amino-7-oxononanoate + holo-[ACP] + CO2
- BioA, Adenosylmethionine-8-amino-7-oxononanoate aminotransferase (COG0161; EC 2.6.1.62): KSE_RS26000 (WP_014138338.1, 464 aa), KSE_RS35165 (WP_014140158.1, 449 aa)
  (8S)-8-amino-7-oxononanoate + S-adenosyl-L-methionine = S-adenosyl-4-methylsulfanyl-2-oxobutanoate + (7R,8S)-7,8-diammoniononanoate
- BioD, Dethiobiotin synthetase (COG0132; EC 6.3.3.3): KSE_RS35160 (WP_014140157.1, 243 aa)
  (7R,8S)-7,8-diammoniononanoate + CO2 + ATP = (4R,5S)-dethiobiotin + ADP + phosphate + 3 H(+)
- BioB, Biotin synthase (COG0502; EC 2.8.1.6): KSE_RS35170 (WP_014140159.1, 416 aa)
  (4R,5S)-dethiobiotin + (sulfur carrier)-SH + 2 reduced [2Fe-2S]-[ferredoxin] + 2 S-adenosyl-L-methionine = (sulfur carrier)-H + biotin + 2 5'-deoxyadenosine + 2 L-methionine + 2 oxidized [2Fe-2S]-[ferredoxin]
- BirA2, Biotin-protein ligase (COG0340; EC 6.3.4.15): KSE_RS14690 (WP_033259282.1, 285 aa)
  biotin + L-lysyl-[protein] + ATP = N(6)-biotinyl-L-lysyl-[protein] + AMP + diphosphate + H(+)
Not found in this genome: BioW (COG1424)
